Glyoxylate cycle in Debaryomyces fabryi

Class: Carbohydrate metabolism. Proteins placed by automatic annotation (unreviewed entries).

Sub-pathway: (S)-malate from isocitrate
Step 2 of 2: malate synthase (EC 2.3.3.9). Genes: AC631_00071 (A0A0V1Q6U2)
  glyoxylate + acetyl-CoA + H2O = (S)-malate + CoA + H(+) [RHEA:18181]
